Pathway: Chlorocyclohexane and chlorobenzene degradation - Bradyrhizobium sp. BTAi1
KEGG pathway bbt00361
Organism: Bradyrhizobium sp. BTAi1 (Prokaryotes > Bacteria > Alphaproteobacteria > Bradyrhizobium)
Derived from the reference map by orthology, which does not show that the pathway is active here.
Class: Metabolism > Xenobiotics biodegradation and metabolism

Reactions:
- 2-Chloromaleylacetate => 2-Maleylacetate. 2-Chloromaleylacetate + NADH <=> 2-Maleylacetate + NAD+ + Cl- (R05355, EC 1.3.1.32). Catalysed by maleylacetate reductase: BBta_5141.
- Benzene-1,2,4-triol => 2-Maleylacetate. Benzene-1,2,4-triol + Oxygen <=> 2-Maleylacetate (R03891, EC 1.13.11.37). Catalysed by hydroxyquinol 1,2-dioxygenase: BBta_2816.
- 2,5-Dichloro-carboxymethylenebut-2-en-4-olide => 2,5-Dichloro-4-oxohex-2-enedioate. 2,5-Dichloro-carboxymethylenebut-2-en-4-olide + H2O <=> 2,5-Dichloro-4-oxohex-2-enedioate (R06835, EC 3.1.1.45). Catalysed by carboxymethylenebutenolidase: BBta_7870, BBta_5221, BBta_7175, BBta_5888, BBta_2303, BBta_4503.
- 2,5-Dichloro-4-oxohex-2-enedioate => 2-Chloro-3-oxoadipate. 2,5-Dichloro-4-oxohex-2-enedioate + 2 NADH + 2 H+ <=> 2-Chloro-3-oxoadipate + Hydrochloric acid + 2 NAD+ (R06848, EC 1.3.1.32). Catalysed by maleylacetate reductase: BBta_5141.
- Chloroacetic acid => Glycolate. Chloroacetic acid + H2O <=> Glycolate + Hydrochloric acid (R05287, EC 3.8.1.2). Catalysed by 2-haloacid dehalogenase: BBta_3998, BBta_1654, BBta_1918.
- cis-2-Chloro-4-carboxymethylenebut-2-en-1,4-olide => 2-Chloromaleylacetate. cis-2-Chloro-4-carboxymethylenebut-2-en-1,4-olide + H2O <=> 2-Chloromaleylacetate (R05511, EC 3.1.1.45). Catalysed by carboxymethylenebutenolidase: BBta_7870, BBta_5221, BBta_7175, BBta_5888, BBta_2303, BBta_4503.
- trans-4-Carboxymethylenebut-2-en-4-olide => 2-Maleylacetate. trans-4-Carboxymethylenebut-2-en-4-olide + H2O <=> 2-Maleylacetate (R06838, EC 3.1.1.45). Catalysed by carboxymethylenebutenolidase: BBta_7870, BBta_5221, BBta_7175, BBta_5888, BBta_2303, BBta_4503.
- 2,4-Dichlorophenoxyacetate => 2,4-Dichlorophenol. 2,4-Dichlorophenoxyacetate + 2-Oxoglutarate + Oxygen <=> 2,4-Dichlorophenol + Glyoxylate + Succinate + CO2 (R05419, EC 1.14.11.-). Catalysed by 2,4-dichlorophenoxyacetate dioxygenase: BBta_6965.
- 4-Chlorophenoxyacetate => 4-Chlorophenol. 4-Chlorophenoxyacetate + 2-Oxoglutarate + Oxygen <=> 4-Chlorophenol + Glyoxylate + Succinate + CO2 (R05493, EC 1.14.11.-). Catalysed by 2,4-dichlorophenoxyacetate dioxygenase: BBta_6965.
- 4-Chlorocatechol => 3-Chloro-cis,cis-muconate. 4-Chlorocatechol + Oxygen <=> 3-Chloro-cis,cis-muconate (R04258, EC 1.13.11.1). Catalysed by catechol 1,2-dioxygenase: BBta_7639.
- cis-4-Carboxymethylenebut-2-en-4-olide => 2-Maleylacetate. cis-4-Carboxymethylenebut-2-en-4-olide + H2O <=> 2-Maleylacetate (R03893, EC 3.1.1.45). Catalysed by carboxymethylenebutenolidase: BBta_7870, BBta_5221, BBta_7175, BBta_5888, BBta_2303, BBta_4503.
- Protoanemonin => cis-Acetylacrylate. Protoanemonin + H2O <=> cis-Acetylacrylate (R05510, EC 3.1.1.45). Catalysed by carboxymethylenebutenolidase: BBta_7870, BBta_5221, BBta_7175, BBta_5888, BBta_2303, BBta_4503.
- Tetrachlorocatechol => Tetrachloro-cis,cis-muconate. Tetrachlorocatechol + Oxygen <=> Tetrachloro-cis,cis-muconate (R09134, EC 1.13.11.1). Catalysed by catechol 1,2-dioxygenase: BBta_7639.
- 2,3,5-Trichlorodienelactone => 2,3,5-Trichloromaleylacetate. 2,3,5-Trichlorodienelactone + H2O <=> 2,3,5-Trichloromaleylacetate (R09136, EC 3.1.1.45). Catalysed by carboxymethylenebutenolidase: BBta_7870, BBta_5221, BBta_7175, BBta_5888, BBta_2303, BBta_4503.
- 2,3,5-Trichloromaleylacetate => 2,4-Dichloro-3-oxoadipate. 2,3,5-Trichloromaleylacetate + 2 NADH + 2 H+ <=> 2,4-Dichloro-3-oxoadipate + 2 NAD+ + Hydrochloric acid (R09137, EC 1.3.1.32). Catalysed by maleylacetate reductase: BBta_5141.
- 2,3,5-Trichloromaleylacetate => 2,4-Dichloro-3-oxoadipate. 2,3,5-Trichloromaleylacetate + 2 NADPH + 2 H+ <=> 2,4-Dichloro-3-oxoadipate + 2 NADP+ + Hydrochloric acid (R09138, EC 1.3.1.32). Catalysed by maleylacetate reductase: BBta_5141.
